Cd300ld4
Organism: Mus musculus (translated from human by orthology)
Evidence: text mining, prediction, high-throughput screens or automatic expansion of pathway diagrams; not curated as such by hand
Identifier: A2A7W1

Text-mined or predicted regulation:
Transcription factors without a cited paper, each regulates transcription of Cd300ld4: Cebpa, Ctcf, Esr1, Mitf [PAZAR, DoRothEA confidence D]